# BGIOSGA012577 targets

Organism: Oryza sativa Indica Group
Source: PlantRegMap
Method: promoter scan with the factor's binding motif, no further support

Genes with the motif in their promoter (338):
BGIOSGA000196, BGIOSGA000259, BGIOSGA000341, BGIOSGA000378, BGIOSGA000446, BGIOSGA000551, BGIOSGA000619, BGIOSGA000620, BGIOSGA000741, BGIOSGA000802, BGIOSGA000827, BGIOSGA001072, BGIOSGA001089, BGIOSGA001227, BGIOSGA001275, BGIOSGA001822, BGIOSGA001934, BGIOSGA002180, BGIOSGA002213, BGIOSGA002439, BGIOSGA002637, BGIOSGA002647, BGIOSGA002683, BGIOSGA002753, BGIOSGA002869,
BGIOSGA002968, BGIOSGA002970, BGIOSGA003004, BGIOSGA003016, BGIOSGA003090, BGIOSGA003378, BGIOSGA003634, BGIOSGA003663, BGIOSGA003664, BGIOSGA003706, BGIOSGA003732, BGIOSGA003746, BGIOSGA003767, BGIOSGA003905, BGIOSGA003916, BGIOSGA004166, BGIOSGA004462, BGIOSGA004694, BGIOSGA004938, BGIOSGA004965, BGIOSGA004966, BGIOSGA005199, BGIOSGA005215, BGIOSGA005227, BGIOSGA005246,
BGIOSGA005263, BGIOSGA005394, BGIOSGA005396, BGIOSGA005427, BGIOSGA005463, BGIOSGA005541, BGIOSGA005608, BGIOSGA005703, BGIOSGA005771, BGIOSGA005866, BGIOSGA005911, BGIOSGA006199, BGIOSGA006349, BGIOSGA006354, BGIOSGA006388, BGIOSGA006454, BGIOSGA006511, BGIOSGA006601, BGIOSGA006695, BGIOSGA006757, BGIOSGA006819, BGIOSGA006883, BGIOSGA006903, BGIOSGA007128, BGIOSGA007226,
BGIOSGA007354, BGIOSGA007688, BGIOSGA007689, BGIOSGA007789, BGIOSGA007961, BGIOSGA008084, BGIOSGA008195, BGIOSGA008242, BGIOSGA008268, BGIOSGA008357, BGIOSGA008684, BGIOSGA008815, BGIOSGA008972, BGIOSGA009083, BGIOSGA009102, BGIOSGA009163, BGIOSGA009488, BGIOSGA009560, BGIOSGA009801, BGIOSGA010007, BGIOSGA010013, BGIOSGA010164, BGIOSGA010307, BGIOSGA010364, BGIOSGA010397,
BGIOSGA010410, BGIOSGA010488, BGIOSGA010632, BGIOSGA010682, BGIOSGA010847, BGIOSGA011031, BGIOSGA011033, BGIOSGA011060, BGIOSGA011665, BGIOSGA011725, BGIOSGA011729, BGIOSGA011815, BGIOSGA012186, BGIOSGA012332, BGIOSGA012333, BGIOSGA012620, BGIOSGA012754, BGIOSGA012788, BGIOSGA012901, BGIOSGA013344, BGIOSGA013708, BGIOSGA013831, BGIOSGA013848, BGIOSGA013905, BGIOSGA013931,
BGIOSGA013959, BGIOSGA013976, BGIOSGA014170, BGIOSGA014243, BGIOSGA014297, BGIOSGA014328, BGIOSGA014899, BGIOSGA014919, BGIOSGA015054, BGIOSGA015199, BGIOSGA015383, BGIOSGA015395, BGIOSGA015493, BGIOSGA015556, BGIOSGA016177, BGIOSGA016308, BGIOSGA016430, BGIOSGA016437, BGIOSGA016628, BGIOSGA016636, BGIOSGA016731, BGIOSGA016945, BGIOSGA017050, BGIOSGA017246, BGIOSGA017409,
BGIOSGA017447, BGIOSGA017509, BGIOSGA017571, BGIOSGA017621, BGIOSGA017622, BGIOSGA018052, BGIOSGA018082, BGIOSGA018116, BGIOSGA018172, BGIOSGA018342, BGIOSGA018366, BGIOSGA018403, BGIOSGA018431, BGIOSGA018509, BGIOSGA018774, BGIOSGA018832, BGIOSGA018920, BGIOSGA019294, BGIOSGA019304, BGIOSGA019579, BGIOSGA019677, BGIOSGA019833, BGIOSGA019911, BGIOSGA019927, BGIOSGA020196,
BGIOSGA020207, BGIOSGA020226, BGIOSGA020496, BGIOSGA020573, BGIOSGA020717, BGIOSGA020819, BGIOSGA020876, BGIOSGA020924, BGIOSGA020963, BGIOSGA021417, BGIOSGA021711, BGIOSGA021756, BGIOSGA021970, BGIOSGA022128, BGIOSGA022171, BGIOSGA022479, BGIOSGA022531, BGIOSGA022560, BGIOSGA022570, BGIOSGA022622, BGIOSGA022741, BGIOSGA022835, BGIOSGA022930, BGIOSGA022964, BGIOSGA023129,
BGIOSGA023278, BGIOSGA023337, BGIOSGA023450, BGIOSGA023464, BGIOSGA023821, BGIOSGA023849, BGIOSGA023972, BGIOSGA024007, BGIOSGA024025, BGIOSGA024154, BGIOSGA024176, BGIOSGA024237, BGIOSGA024523, BGIOSGA024677, BGIOSGA024801, BGIOSGA024815, BGIOSGA024845, BGIOSGA024974, BGIOSGA024994, BGIOSGA025133, BGIOSGA025294, BGIOSGA025414, BGIOSGA025829, BGIOSGA025865, BGIOSGA025914,
BGIOSGA026182, BGIOSGA026270, BGIOSGA026332, BGIOSGA026366, BGIOSGA026404, BGIOSGA026410, BGIOSGA026423, BGIOSGA026517, BGIOSGA026651, BGIOSGA026847, BGIOSGA026881, BGIOSGA026935, BGIOSGA026977, BGIOSGA027073, BGIOSGA027125, BGIOSGA027217, BGIOSGA027304, BGIOSGA027499, BGIOSGA027532, BGIOSGA027583, BGIOSGA027935, BGIOSGA028210, BGIOSGA028214, BGIOSGA028354, BGIOSGA028361,
BGIOSGA028630, BGIOSGA028666, BGIOSGA028829, BGIOSGA028944, BGIOSGA029108, BGIOSGA029240, BGIOSGA029316, BGIOSGA029330, BGIOSGA029383, BGIOSGA029443, BGIOSGA029491, BGIOSGA029605, BGIOSGA029678, BGIOSGA029745, BGIOSGA029888, BGIOSGA030171, BGIOSGA030607, BGIOSGA030766, BGIOSGA031072, BGIOSGA031157, BGIOSGA031194, BGIOSGA031253, BGIOSGA031273, BGIOSGA031530, BGIOSGA031804,
BGIOSGA031821, BGIOSGA031854, BGIOSGA031871, BGIOSGA031915, BGIOSGA032026, BGIOSGA032298, BGIOSGA032396, BGIOSGA032684, BGIOSGA032707, BGIOSGA033094, BGIOSGA033194, BGIOSGA033209, BGIOSGA033406, BGIOSGA033505, BGIOSGA033553, BGIOSGA033944, BGIOSGA034380, BGIOSGA034512, BGIOSGA034537, BGIOSGA034955, BGIOSGA035067, BGIOSGA035322, BGIOSGA035375, BGIOSGA035431, BGIOSGA035666,
BGIOSGA035721, BGIOSGA035875, BGIOSGA035905, BGIOSGA035916, BGIOSGA036120, BGIOSGA036137, BGIOSGA036138, BGIOSGA036180, BGIOSGA036325, BGIOSGA036385, BGIOSGA036596, BGIOSGA036888, BGIOSGA036933, BGIOSGA037257, BGIOSGA037335, BGIOSGA037368, BGIOSGA037554, BGIOSGA037638, BGIOSGA037666, BGIOSGA038074, BGIOSGA038279, BGIOSGA038520, BGIOSGA038802, BGIOSGA039085, BGIOSGA039278,
BGIOSGA039373, BGIOSGA039418, BGIOSGA039464, BGIOSGA039823, BGIOSGA039845, BGIOSGA039865, BGIOSGA039928, BGIOSGA040150, BGIOSGA040198, BGIOSGA040201, BGIOSGA040251, BGIOSGA040499, BGIOSGA040632
